Organism: Cystobacter ferrugineus. Proteins placed by automatic annotation (unreviewed entries).

Sub-pathway: CTP from cytidine
Step 1 of 3: uridine/cytidine kinase (EC 2.7.1.48). Genes: udk (BON30_43275, A0A1L9AX83)
  uridine + ATP = UMP + ADP + H(+) [RHEA:16825]
  cytidine + ATP = CMP + ADP + H(+) [RHEA:24674]

Pathway: CTP biosynthesis via salvage pathway (pyrimidine metabolism) in Cystobacter ferrugineus.
